Organism: Tomitella fengzijianii. Proteins placed by automatic annotation (unreviewed entries).

Sub-pathway: AMP from ADP
Step 1 of 1: adenylate kinase (EC 2.7.4.3). Genes: adk (FO059_03870, A0A516X0L1)
  AMP + ATP = 2 ADP [RHEA:12973]

Sub-pathway: AMP from adenine
Step 1 of 1: adenine phosphoribosyltransferase (EC 2.4.2.7). Genes: apt (FO059_09745, A0A516X830)
  AMP + diphosphate = 5-phospho-alpha-D-ribose 1-diphosphate + adenine [RHEA:16609]

Pathway: AMP biosynthesis via salvage pathway (purine metabolism) in Tomitella fengzijianii.
